Organism: Rattus norvegicus (translated from human by orthology)

Regulation collected from pathway and interaction resources:
1. Binding partners, no direction known: A0A8I5ZPT4 [HuRI, IntAct; PMID 32296183]

Target: A0A8I5ZQB2
Identifier: A0A8I5ZQB2